LOC104102592 targets (part 2 of 2)
Nicotiana tomentosiformis, PlantRegMap

Genes with the motif in their promoter, continued:
LOC104102854, LOC104102863, LOC104102891, LOC104102926, LOC104102944, LOC104102971, LOC104102972, LOC104103006, LOC104103037, LOC104103049, LOC104103051, LOC104103106, LOC104103141, LOC104103164, LOC104103174, LOC104103177, LOC104103198, LOC104103201, LOC104103212, LOC104103248, LOC104103277, LOC104103290, LOC104103303, LOC104103322, LOC104103346,
LOC104103376, LOC104103382, LOC104103385, LOC104103387, LOC104103411, LOC104103412, LOC104103464, LOC104103467, LOC104103477, LOC104103489, LOC104103536, LOC104103547, LOC104103552, LOC104103562, LOC104103571, LOC104103572, LOC104103585, LOC104103592, LOC104103686, LOC104103694, LOC104103717, LOC104103740, LOC104103750, LOC104103760, LOC104103787,
LOC104103789, LOC104103798, LOC104103802, LOC104103804, LOC104103882, LOC104103890, LOC104103900, LOC104103903, LOC104103904, LOC104103911, LOC104103913, LOC104103965, LOC104103975, LOC104103976, LOC104103982, LOC104103994, LOC104104009, LOC104104011, LOC104104018, LOC104104024, LOC104104045, LOC104104057, LOC104104062, LOC104104076, LOC104104091,
LOC104104096, LOC104104100, LOC104104102, LOC104104113, LOC104104114, LOC104104153, LOC104104161, LOC104104177, LOC104104180, LOC104104193, LOC104104198, LOC104104200, LOC104104207, LOC104104218, LOC104104224, LOC104104226, LOC104104249, LOC104104264, LOC104104285, LOC104104297, LOC104104320, LOC104104323, LOC104104355, LOC104104358, LOC104104364,
LOC104104371, LOC104104376, LOC104104390, LOC104104410, LOC104104451, LOC104104489, LOC104104502, LOC104104517, LOC104104533, LOC104104534, LOC104104562, LOC104104564, LOC104104565, LOC104104570, LOC104104573, LOC104104577, LOC104104589, LOC104104605, LOC104104647, LOC104104657, LOC104104666, LOC104104668, LOC104104685, LOC104104688, LOC104104694,
LOC104104718, LOC104104730, LOC104104732, LOC104104745, LOC104104751, LOC104104754, LOC104104777, LOC104104782, LOC104104788, LOC104104791, LOC104104808, LOC104104814, LOC104104839, LOC104104841, LOC104104850, LOC104104869, LOC104104897, LOC104104904, LOC104104915, LOC104104929, LOC104104952, LOC104104954, LOC104104966, LOC104104974, LOC104104993,
LOC104105000, LOC104105030, LOC104105041, LOC104105057, LOC104105058, LOC104105063, LOC104105067, LOC104105084, LOC104105085, LOC104105096, LOC104105105, LOC104105128, LOC104105144, LOC104105158, LOC104105168, LOC104105174, LOC104105178, LOC104105182, LOC104105183, LOC104105238, LOC104105245, LOC104105268, LOC104105269, LOC104105273, LOC104105284,
LOC104105302, LOC104105312, LOC104105319, LOC104105348, LOC104105397, LOC104105398, LOC104105461, LOC104105467, LOC104105496, LOC104105522, LOC104105529, LOC104105542, LOC104105545, LOC104105551, LOC104105585, LOC104105591, LOC104105595, LOC104105598, LOC104105617, LOC104105619, LOC104105631, LOC104105640, LOC104105645, LOC104105737, LOC104105749,
LOC104105758, LOC104105769, LOC104105778, LOC104105794, LOC104105805, LOC104105821, LOC104105833, LOC104105870, LOC104105878, LOC104105892, LOC104105900, LOC104105910, LOC104105915, LOC104105932, LOC104105962, LOC104105983, LOC104105984, LOC104105995, LOC104106011, LOC104106022, LOC104106024, LOC104106029, LOC104106036, LOC104106043, LOC104106048,
LOC104106050, LOC104106080, LOC104106096, LOC104106113, LOC104106114, LOC104106131, LOC104106148, LOC104106164, LOC104106209, LOC104106217, LOC104106243, LOC104106245, LOC104106284, LOC104106300, LOC104106384, LOC104106406, LOC104106407, LOC104106436, LOC104106437, LOC104106438, LOC104106455, LOC104106456, LOC104106458, LOC104106489, LOC104106523,
LOC104106527, LOC104106540, LOC104106548, LOC104106558, LOC104106563, LOC104106564, LOC104106577, LOC104106578, LOC104106591, LOC104106665, LOC104106666, LOC104106669, LOC104106692, LOC104106703, LOC104106719, LOC104106721, LOC104106725, LOC104106744, LOC104106752, LOC104106785, LOC104106791, LOC104106793, LOC104106805, LOC104106814, LOC104106815,
LOC104106820, LOC104106832, LOC104106865, LOC104106900, LOC104106905, LOC104106938, LOC104106951, LOC104106963, LOC104106966, LOC104106991, LOC104107011, LOC104107023, LOC104107050, LOC104107080, LOC104107121, LOC104107142, LOC104107153, LOC104107164, LOC104107180, LOC104107184, LOC104107185, LOC104107226, LOC104107233, LOC104107246, LOC104107252,
LOC104107264, LOC104107267, LOC104107278, LOC104107296, LOC104107308, LOC104107314, LOC104107352, LOC104107378, LOC104107413, LOC104107417, LOC104107418, LOC104107423, LOC104107425, LOC104107426, LOC104107428, LOC104107429, LOC104107456, LOC104107459, LOC104107464, LOC104107504, LOC104107537, LOC104107599, LOC104107620, LOC104107665, LOC104107684,
LOC104107687, LOC104107727, LOC104107757, LOC104107785, LOC104107787, LOC104107795, LOC104107811, LOC104107822, LOC104107824, LOC104107827, LOC104107834, LOC104107836, LOC104107848, LOC104107855, LOC104107860, LOC104107861, LOC104107870, LOC104107879, LOC104107886, LOC104107904, LOC104107923, LOC104107925, LOC104107956, LOC104108006, LOC104108007,
LOC104108026, LOC104108044, LOC104108045, LOC104108050, LOC104108052, LOC104108069, LOC104108071, LOC104108089, LOC104108098, LOC104108106, LOC104108127, LOC104108134, LOC104108144, LOC104108146, LOC104108162, LOC104108170, LOC104108179, LOC104108205, LOC104108235, LOC104108240, LOC104108241, LOC104108287, LOC104108288, LOC104108296, LOC104108298,
LOC104108339, LOC104108342, LOC104108357, LOC104108381, LOC104108385, LOC104108395, LOC104108404, LOC104108415, LOC104108441, LOC104108442, LOC104108451, LOC104108453, LOC104108482, LOC104108490, LOC104108496, LOC104108556, LOC104108568, LOC104108608, LOC104108615, LOC104108644, LOC104108647, LOC104108663, LOC104108675, LOC104108694, LOC104108728,
LOC104108731, LOC104108737, LOC104108777, LOC104108785, LOC104108791, LOC104108796, LOC104108855, LOC104108856, LOC104108878, LOC104108915, LOC104108964, LOC104108975, LOC104108987, LOC104108996, LOC104109027, LOC104109049, LOC104109073, LOC104109080, LOC104109101, LOC104109113, LOC104109136, LOC104109142, LOC104109146, LOC104109179, LOC104109203,
LOC104109222, LOC104109239, LOC104109246, LOC104109262, LOC104109268, LOC104109280, LOC104109305, LOC104109335, LOC104109340, LOC104109349, LOC104109361, LOC104109386, LOC104109387, LOC104109409, LOC104109413, LOC104109419, LOC104109422, LOC104109436, LOC104109452, LOC104109493, LOC104109512, LOC104109520, LOC104109542, LOC104109584, LOC104109588,
LOC104109623, LOC104109680, LOC104109702, LOC104109716, LOC104109748, LOC104109774, LOC104109786, LOC104109792, LOC104109794, LOC104109798, LOC104109836, LOC104109842, LOC104109862, LOC104109903, LOC104109909, LOC104109923, LOC104109962, LOC104109963, LOC104109966, LOC104110030, LOC104110035, LOC104110094, LOC104110111, LOC104110126, LOC104110152,
LOC104110163, LOC104110164, LOC104110170, LOC104110201, LOC104110203, LOC104110243, LOC104110244, LOC104110256, LOC104110263, LOC104110270, LOC104110301, LOC104110305, LOC104110315, LOC104110433, LOC104110436, LOC104110454, LOC104110455, LOC104110458, LOC104110461, LOC104110480, LOC104110492, LOC104110509, LOC104110532, LOC104110547, LOC104110563,
LOC104110569, LOC104110572, LOC104110599, LOC104110606, LOC104110613, LOC104110718, LOC104110730, LOC104110731, LOC104110735, LOC104110736, LOC104110744, LOC104110749, LOC104110761, LOC104110790, LOC104110792, LOC104110794, LOC104110808, LOC104110838, LOC104110853, LOC104110865, LOC104110876, LOC104110890, LOC104110908, LOC104110923, LOC104110938,
LOC104110961, LOC104110967, LOC104111001, LOC104111009, LOC104111017, LOC104111046, LOC104111050, LOC104111068, LOC104111072, LOC104111088, LOC104111093, LOC104111094, LOC104111114, LOC104111120, LOC104111130, LOC104111142, LOC104111153, LOC104111182, LOC104111206, LOC104111208, LOC104111217, LOC104111219, LOC104111220, LOC104111221, LOC104111226,
LOC104111229, LOC104111231, LOC104111243, LOC104111244, LOC104111246, LOC104111250, LOC104111266, LOC104111286, LOC104111313, LOC104111326, LOC104111358, LOC104111385, LOC104111434, LOC104111443, LOC104111450, LOC104111454, LOC104111470, LOC104111474, LOC104111477, LOC104111479, LOC104111487, LOC104111489, LOC104111555, LOC104111566, LOC104111612,
LOC104111619, LOC104111624, LOC104111629, LOC104111636, LOC104111661, LOC104111674, LOC104111679, LOC104111708, LOC104111734, LOC104111743, LOC104111756, LOC104111782, LOC104111808, LOC104111809, LOC104111811, LOC104111831, LOC104111839, LOC104111862, LOC104111876, LOC104111906, LOC104111965, LOC104111966, LOC104111988, LOC104111992, LOC104111993,
LOC104111994, LOC104112002, LOC104112018, LOC104112053, LOC104112062, LOC104112068, LOC104112076, LOC104112078, LOC104112079, LOC104112089, LOC104112101, LOC104112103, LOC104112105, LOC104112127, LOC104112166, LOC104112167, LOC104112172, LOC104112189, LOC104112203, LOC104112227, LOC104112239, LOC104112246, LOC104112252, LOC104112301, LOC104112319,
LOC104112332, LOC104112334, LOC104112366, LOC104112381, LOC104112392, LOC104112407, LOC104112409, LOC104112437, LOC104112446, LOC104112464, LOC104112474, LOC104112486, LOC104112509, LOC104112512, LOC104112515, LOC104112563, LOC104112566, LOC104112591, LOC104112603, LOC104112612, LOC104112617, LOC104112623, LOC104112637, LOC104112639, LOC104112651,
LOC104112661, LOC104112663, LOC104112668, LOC104112674, LOC104112684, LOC104112686, LOC104112688, LOC104112698, LOC104112732, LOC104112748, LOC104112750, LOC104112766, LOC104112798, LOC104112802, LOC104112818, LOC104112823, LOC104112839, LOC104112846, LOC104112851, LOC104112885, LOC104112888, LOC104112924, LOC104112928, LOC104112941, LOC104112956,
LOC104112965, LOC104112987, LOC104113004, LOC104113008, LOC104113010, LOC104113011, LOC104113017, LOC104113036, LOC104113044, LOC104113098, LOC104113104, LOC104113123, LOC104113127, LOC104113132, LOC104113136, LOC104113137, LOC104113153, LOC104113180, LOC104113190, LOC104113197, LOC104113201, LOC104113223, LOC104113237, LOC104113254, LOC104113257,
LOC104113266, LOC104113273, LOC104113287, LOC104113323, LOC104113352, LOC104113368, LOC104113385, LOC104113393, LOC104113394, LOC104113399, LOC104113407, LOC104113419, LOC104113445, LOC104113457, LOC104113475, LOC104113489, LOC104113507, LOC104113517, LOC104113521, LOC104113527, LOC104113533, LOC104113558, LOC104113567, LOC104113570, LOC104113573,
LOC104113591, LOC104113617, LOC104113626, LOC104113646, LOC104113653, LOC104113657, LOC104113683, LOC104113685, LOC104113710, LOC104113727, LOC104113736, LOC104113740, LOC104113742, LOC104113753, LOC104113772, LOC104113786, LOC104113802, LOC104113803, LOC104113843, LOC104113853, LOC104113854, LOC104113872, LOC104113884, LOC104113891, LOC104113902,
LOC104113913, LOC104113939, LOC104113941, LOC104113951, LOC104113966, LOC104114009, LOC104114014, LOC104114043, LOC104114057, LOC104114065, LOC104114068, LOC104114071, LOC104114075, LOC104114109, LOC104114115, LOC104114119, LOC104114125, LOC104114150, LOC104114213, LOC104114232, LOC104114246, LOC104114250, LOC104114263, LOC104114297, LOC104114301,
LOC104114324, LOC104114327, LOC104114328, LOC104114330, LOC104114347, LOC104114353, LOC104114366, LOC104114384, LOC104114392, LOC104114417, LOC104114422, LOC104114431, LOC104114438, LOC104114443, LOC104114469, LOC104114480, LOC104114497, LOC104114498, LOC104114501, LOC104114503, LOC104114509, LOC104114510, LOC104114520, LOC104114530, LOC104114533,
LOC104114553, LOC104114575, LOC104114585, LOC104114610, LOC104114612, LOC104114616, LOC104114621, LOC104114647, LOC104114667, LOC104114688, LOC104114695, LOC104114697, LOC104114720, LOC104114771, LOC104114775, LOC104114791, LOC104114804, LOC104114833, LOC104114845, LOC104114872, LOC104114874, LOC104114931, LOC104114944, LOC104114954, LOC104114958,
LOC104114960, LOC104114965, LOC104114972, LOC104114987, LOC104115000, LOC104115017, LOC104115045, LOC104115057, LOC104115073, LOC104115102, LOC104115119, LOC104115123, LOC104115126, LOC104115135, LOC104115142, LOC104115143, LOC104115148, LOC104115151, LOC104115156, LOC104115171, LOC104115179, LOC104115196, LOC104115211, LOC104115237, LOC104115238,
LOC104115241, LOC104115271, LOC104115278, LOC104115280, LOC104115298, LOC104115309, LOC104115324, LOC104115335, LOC104115343, LOC104115359, LOC104115377, LOC104115385, LOC104115421, LOC104115426, LOC104115431, LOC104115445, LOC104115458, LOC104115473, LOC104115474, LOC104115481, LOC104115483, LOC104115494, LOC104115505, LOC104115533, LOC104115535,
LOC104115560, LOC104115646, LOC104115647, LOC104115668, LOC104115672, LOC104115673, LOC104115684, LOC104115718, LOC104115724, LOC104115728, LOC104115729, LOC104115742, LOC104115743, LOC104115768, LOC104115771, LOC104115775, LOC104115777, LOC104115785, LOC104115792, LOC104115810, LOC104115838, LOC104115847, LOC104115856, LOC104115926, LOC104115950,
LOC104115966, LOC104115982, LOC104115990, LOC104116004, LOC104116031, LOC104116034, LOC104116042, LOC104116043, LOC104116064, LOC104116085, LOC104116113, LOC104116121, LOC104116161, LOC104116162, LOC104116165, LOC104116173, LOC104116175, LOC104116188, LOC104116191, LOC104116207, LOC104116216, LOC104116219, LOC104116224, LOC104116239, LOC104116256,
LOC104116259, LOC104116275, LOC104116287, LOC104116292, LOC104116297, LOC104116316, LOC104116317, LOC104116319, LOC104116361, LOC104116362, LOC104116375, LOC104116380, LOC104116408, LOC104116419, LOC104116472, LOC104116488, LOC104116491, LOC104116500, LOC104116515, LOC104116523, LOC104116554, LOC104116590, LOC104116593, LOC104116598, LOC104116619,
LOC104116624, LOC104116633, LOC104116664, LOC104116678, LOC104116683, LOC104116702, LOC104116744, LOC104116750, LOC104116765, LOC104116779, LOC104116801, LOC104116811, LOC104116830, LOC104116839, LOC104116853, LOC104116856, LOC104116885, LOC104116896, LOC104116904, LOC104116906, LOC104116918, LOC104116975, LOC104116981, LOC104116985, LOC104117001,
LOC104117014, LOC104117042, LOC104117044, LOC104117053, LOC104117054, LOC104117069, LOC104117071, LOC104117077, LOC104117086, LOC104117092, LOC104117129, LOC104117145, LOC104117158, LOC104117170, LOC104117176, LOC104117178, LOC104117182, LOC104117193, LOC104117208, LOC104117218, LOC104117220, LOC104117237, LOC104117256, LOC104117258, LOC104117263,
LOC104117290, LOC104117309, LOC104117317, LOC104117368, LOC104117383, LOC104117395, LOC104117408, LOC104117413, LOC104117430, LOC104117438, LOC104117445, LOC104117446, LOC104117453, LOC104117468, LOC104117476, LOC104117504, LOC104117513, LOC104117538, LOC104117570, LOC104117573, LOC104117670, LOC104117681, LOC104117690, LOC104117708, LOC104117726,
LOC104117759, LOC104117765, LOC104117769, LOC104117771, LOC104117784, LOC104117802, LOC104117820, LOC104117835, LOC104117860, LOC104117866, LOC104117868, LOC104117875, LOC104117884, LOC104117891, LOC104117893, LOC104117895, LOC104117898, LOC104117910, LOC104117953, LOC104117965, LOC104117991, LOC104118046, LOC104118057, LOC104118060, LOC104118093,
LOC104118094, LOC104118116, LOC104118132, LOC104118162, LOC104118177, LOC104118226, LOC104118235, LOC104118250, LOC104118317, LOC104118326, LOC104118334, LOC104118356, LOC104118377, LOC104118378, LOC104118380, LOC104118382, LOC104118384, LOC104118385, LOC104118452, LOC104118490, LOC104118515, LOC104118531, LOC104118562, LOC104118578, LOC104118581,
LOC104118591, LOC104118599, LOC104118611, LOC104118639, LOC104118648, LOC104118664, LOC104118669, LOC104118670, LOC104118675, LOC104118677, LOC104118684, LOC104118708, LOC104118756, LOC104118761, LOC104118769, LOC104118788, LOC104118799, LOC104118814, LOC104118834, LOC104118845, LOC104118850, LOC104118863, LOC104118865, LOC104118881, LOC104118938,
LOC104118939, LOC104118942, LOC104118961, LOC104118964, LOC104118978, LOC104119013, LOC104119025, LOC104119049, LOC104119063, LOC104119067, LOC104119074, LOC104119088, LOC104119096, LOC104119117, LOC104119134, LOC104119174, LOC104119181, LOC104119194, LOC104119208, LOC104119225, LOC104119257, LOC104119281, LOC104119299, LOC104119300, LOC104119301,
LOC104119338, LOC104119364, LOC104119371, LOC104119379, LOC104119382, LOC104119388, LOC104119425, LOC104119430, LOC104119435, LOC104119451, LOC104119452, LOC104119456, LOC104119465, LOC104119512, LOC104119513, LOC104119529, LOC104119534, LOC104119538, LOC104119546, LOC104119556, LOC104119557, LOC104119572, LOC104119630, LOC104119653, LOC104119693,
LOC104119717, LOC104119736, LOC104119776, LOC104119792, LOC104119802, LOC104119815, LOC104119816, LOC104119883, LOC104119886, LOC104119902, LOC104119919, LOC104119932, LOC104119949, LOC104119970, LOC104119977, LOC104119986, LOC104120011, LOC104120014, LOC104120036, LOC104120040, LOC104120072, LOC104120083, LOC104120093, LOC104120098, LOC104120100,
LOC104120109, LOC104120123, LOC104120136, LOC104120186, LOC104120187, LOC104120192, LOC104120202, LOC104120230, LOC104120249, LOC104120268, LOC104120284, LOC104120292, LOC104120314, LOC104120331, LOC104120364, LOC104120398, LOC104120411, LOC104120412, LOC104120433, LOC104120438, LOC104120440, LOC104120446, LOC104120460, LOC104120466, LOC104120483,
LOC104120488, LOC104120489, LOC104120525, LOC104120528, LOC104120552, LOC104120565, LOC104120582, LOC104120609, LOC104120626, LOC104120627, LOC104120656, LOC104120659, LOC104120660, LOC104120677, LOC104120685, LOC104120701, LOC104120725, LOC104120734, LOC104120744, LOC104120774, LOC104120797, LOC104120833, LOC104120843, LOC104120861, LOC104120888,
LOC104120894, LOC104120910, LOC104120914, LOC104120922, LOC104120935, LOC104120936, LOC104120950, LOC104120960, LOC104120961, LOC104120974, LOC104120999, LOC104121062, LOC104121085, LOC104121087, LOC104121091, LOC104121096, LOC104121111, LOC104121121, LOC104121125, LOC104121145, LOC104121148, LOC104121160, LOC104121162, LOC104121175, LOC104121177,
LOC104121187, LOC104121192, LOC104121193, LOC104121194, LOC104121219, LOC104121260, LOC104121264, LOC104121296, LOC104121315, LOC104121319, LOC104121321, LOC104121346, LOC104121350, LOC104121359, LOC104121361, LOC104121372, LOC104121373, LOC104121380, LOC104121383, LOC104121384, LOC104121390, LOC104121425, LOC104121486, LOC104121487, LOC104121494,
LOC104121505, LOC104121506, LOC104121515, LOC104121517, LOC104121525, LOC104121542, LOC104121543, LOC104121556, LOC104121568, LOC104121601, LOC104121603, LOC104121656, LOC104121660, ndhB, psbZ, rpl33, TRNAA-AGC, TRNAA-CGC, TRNAC-GCA, TRNAD-GUC, TRNAG-CCC, TRNAG-GCC, TRNAG-UCC, TRNAH-GUG, TRNAI-AAU,
TRNAI-UAU, TRNAK-CUU, TRNAK-UUU, TRNAL-AAG, TRNAM-CAU, TRNAN-GUU, TRNAP-AGG, TRNAP-CGG, TRNAQ-CUG, TRNAQ-UUG, TRNAR-CCU, TRNAR-UCU, TRNAS-AGA, TRNAS-CGA, TRNAS-GCU, TRNAS-GGA, TRNAT-AGU, TRNAT-UGU, TRNAV-AAC, TRNAV-UAC, TRNAW-CCA, trnI, trnS
